# Cell cycle organisation > mitosis and meiosis > chromatin condensation > condensin I/II complex > component CAP-E2/SMC2

Organism: Oropetium thomaeum
Source: MapMan bin assignment (PLAZA 5.0)

Genes assigned to this bin (1):
- Ot_Chr3_g13121

Identifier: 13.3.1.1.2
Parent bin: Cell cycle organisation > mitosis and meiosis > chromatin condensation > condensin I/II complex
